Protoporphyrin-IX biosynthesis in Thermoanaerobacter siderophilus SR4

Class: Porphyrin-containing compound metabolism. Proteins placed by automatic annotation (unreviewed entries).

Sub-pathway: 5-aminolevulinate from L-glutamyl-tRNA(Glu)
Step 1 of 2: glutamyl-tRNA reductase (EC 1.2.1.70). Genes: hemA (ThesiDRAFT1_0171, I9KQQ1)
  (S)-4-amino-5-oxopentanoate + tRNA(Glu) + NADP(+) = L-glutamyl-tRNA(Glu) + NADPH + H(+) [RHEA:12344]
Step 2 of 2: glutamate-1-semialdehyde 2,1-aminomutase (EC 5.4.3.8). Genes: hemL (ThesiDRAFT1_0164, I9AB17)
  (S)-4-amino-5-oxopentanoate = 5-aminolevulinate [RHEA:14265]

Sub-pathway: coproporphyrinogen-III from 5-aminolevulinate
Step 1 of 4: porphobilinogen synthase (EC 4.2.1.24). Genes: ThesiDRAFT1_0168 (I9KQZ8)
  2 5-aminolevulinate = porphobilinogen + 2 H2O + H(+) [RHEA:24064]
